Organism: Rubritalea squalenifaciens DSM 18772. Proteins placed by automatic annotation (unreviewed entries).

Sub-pathway: sn-glycerol 3-phosphate from glycerol
Step 1 of 1: glycerol kinase (EC 2.7.1.30). Genes: glpK (SAMN02745181_0979, A0A1M6EAJ8)
  glycerol + ATP = sn-glycerol 3-phosphate + ADP + H(+) [RHEA:21644]

Pathway: glycerol degradation via glycerol kinase pathway (polyol metabolism) in Rubritalea squalenifaciens DSM 18772.
